Disease: Telecanthus
Species: Mus musculus
Database: Rat Genome Database disease ontology annotations
Identifier: DOID:9003591
Parent terms: is a Craniofacial Abnormalities
Child terms with annotated genes: Opitz GBBB syndrome (1); Microcornea, Myopic Chorioretinal Atrophy, and Telecanthus (1)
Evidence codes: ISO sequence orthology

Genes annotated directly (46):
- Ahdc1 (AT hook, DNA binding motif, containing 1): ISO from ClinVar PMID:25741868
- Frem1 (Fras1 related extracellular matrix protein 1): ISO from ClinVar PMID:25741868
- Bptf (bromodomain PHD finger transcription factor): ISO from ClinVar PMID:25741868
- Alms1 (ALMS1, centrosome and basal body associated): ISO from ClinVar PMID:17594715
- Chd4 (chromodomain helicase DNA binding protein 4): ISO from ClinVar PMID:25741868
- Macf1 (microtubule-actin crosslinking factor 1): ISO from ClinVar PMID:25741868
- Col3a1 (collagen, type III, alpha 1): ISO from ClinVar PMID:25741868
- Pitx2 (paired-like homeodomain transcription factor 2): ISO from ClinVar PMID:25741868
- Raf1 (Raf1 proto-oncogene, serine/threonine kinase): ISO from ClinVar PMID:17603483
- Fuca1 (fucosidase, alpha-L- 1, tissue): ISO from ClinVar PMID:10094192
- Cdk13 (cyclin dependent kinase 13): ISO from ClinVar PMID:25741868
- Ptch1 (patched 1): ISO from ClinVar PMID:25637381
- Med12 (mediator complex subunit 12): ISO from ClinVar PMID:25741868
- Ptpn11 (protein tyrosine phosphatase, non-receptor type 11): ISO from ClinVar PMID:11704759
- Pax3 (paired box 3): ISO from ClinVar PMID:1347148
- Col11a1 (collagen, type XI, alpha 1): ISO from ClinVar PMID:25741868
- Wac (WW domain containing adaptor with coiled-coil): ISO from ClinVar PMID:25741868
- Foxg1 (forkhead box G1): ISO from ClinVar PMID:19564653
- Traf7 (TNF receptor-associated factor 7): ISO from ClinVar PMID:25741868
- Abcc9 (ATP-binding cassette, sub-family C member 9): ISO from ClinVar PMID:22608503
- Dync1h1 (dynein cytoplasmic 1 heavy chain 1): ISO from ClinVar PMID:25741868
- Foxc1 (forkhead box C1): ISO PMID:17653043
- Actb (actin, beta): ISO from ClinVar PMID:25741868
- Zfp532 (zinc finger protein 532): ISO from ClinVar PMID:25741868
- Gm25541 (predicted gene, 25541): ISO from ClinVar PMID:25741868
- Fgfr2 (fibroblast growth factor receptor 2): ISO from ClinVar PMID:16418739
- Hdac2 (histone deacetylase 2): ISO from ClinVar PMID:11302704
- Kmt2a (lysine (K)-specific methyltransferase 2A): ISO from ClinVar PMID:25741868
- Snap25 (synaptosomal-associated protein 25): ISO from ClinVar PMID:25741868
- Asxl2 (ASXL transcriptional regulator 2): ISO from ClinVar PMID:27693232
- Efemp1 (epidermal growth factor-containing fibulin-like extracellular matrix protein 1): ISO from ClinVar PMID:28492532
- Ppp2r5d (protein phosphatase 2, regulatory subunit B', delta): ISO from ClinVar PMID:25741868
- Dync2i1 (dynein 2 intermediate chain 1): ISO from ClinVar PMID:25741868
- Kmt2d (lysine (K)-specific methyltransferase 2D): ISO from ClinVar PMID:28492532
- Kat6b (K(lysine) acetyltransferase 6B): ISO from ClinVar PMID:25741868
- Kdm3b (KDM3B lysine (K)-specific demethylase 3B): ISO from ClinVar PMID:25741868
- Csnk2a1 (casein kinase 2, alpha 1 polypeptide): ISO from ClinVar PMID:27048600
- Zbtb10 (zinc finger and BTB domain containing 10): ISO from ClinVar PMID:25741868
- Echs1 (enoyl Coenzyme A hydratase, short chain, 1, mitochondrial): ISO from ClinVar PMID:25741868
- Col5a2 (collagen, type V, alpha 2): ISO from ClinVar PMID:25741868
- Pogz (pogo transposable element with ZNF domain): ISO from ClinVar PMID:25741868
- Scn2a (sodium channel, voltage-gated, type II, alpha): ISO from ClinVar PMID:25741868
- Ep300 (E1A binding protein p300): ISO from ClinVar PMID:25741868
- Tbx5 (T-box 5): ISO from ClinVar PMID:16183809
- Gjb2 (gap junction protein, beta 2): ISO from ClinVar PMID:10508996
- Mycbp2 (MYC binding protein 2, E3 ubiquitin protein ligase): ISO from ClinVar PMID:25741868

Genes annotated directly: ISO from ClinVar (6):
- Rac1 (Rac family small GTPase 1)
- Jag1 (jagged 1)
- Stag2 (STAG2 cohesin complex component)
- Nhs (NHS actin remodeling regulator)
- Ints1 (integrator complex subunit 1)
- Kdm5c (lysine demethylase 5C)

Further genes annotated to more specific terms (2):
Mid1, Adamts18
